Organism: Corynebacterium appendicis CIP 107643. Proteins placed by automatic annotation (unreviewed entries).

Member: glucose-1-phosphate adenylyltransferase (EC 2.7.7.27). Genes: glgC (SAMN05444817_11439, A0A1N7K5E3)
  alpha-D-glucose 1-phosphate + ATP + H(+) = ADP-alpha-D-glucose + diphosphate [RHEA:12120]
Other members. Genes: glgB (SAMN05444817_10235, A0A1N7ITJ4)

Pathway: glycogen biosynthesis (glycan biosynthesis) in Corynebacterium appendicis CIP 107643.
